A KEGG organism pathway
Organism: Thrips palmi (melon thrips) (Eukaryotes > Animals > Insects > other Insecta)
Projected from a reference pathway through KEGG orthologs, so not all of it need apply to this organism.

Reactions
- Retinoate => all-trans-Retinoyl-beta-glucuronide. Retinoate + UDP-glucuronate <=> all-trans-Retinoyl-beta-glucuronide + UDP (R02902, EC 2.4.1.17). Catalysed by glucuronosyltransferase: 117639448, 117640421, 117642041, 117642630, 117645068, 117645418, 117645784, 117646271, 117646813, 117650772, 117652554, 117653709.
- 11-cis-Retinol => 11-cis-Retinyl palmitate. Palmitoyl-CoA + 11-cis-Retinol <=> CoA + 11-cis-Retinyl palmitate (R08381, EC 2.3.1.76). Catalysed by diacylglycerol O-acyltransferase 1: 117645964, mdy (117647150).
- 9-cis-Retinol <=> 9-cis-Retinal. 9-cis-Retinol + NADP+ <=> 9-cis-Retinal + NADPH + H+ (R08383, EC 1.1.1.-). Catalysed by dehydrogenase/reductase SDR family member 4: Dhrs4 (117646509); retinol dehydrogenase 12: 117640937, 117647687, 117652604.
- Retinol <=> Retinal. Retinol + NAD+ <=> Retinal + NADH + H+ (R02124, EC 1.1.1.1, 1.1.1.105). Catalysed by S-(hydroxymethyl)glutathione dehydrogenase / alcohol dehydrogenase: 117640277, 117640278, Fdh (117640596); all-trans-retinol dehydrogenase (NAD+): 117641196, 117647436, 117652891.
- Retinol => Retinyl ester. Acyl-CoA + Retinol <=> CoA + Retinyl ester (R02366, EC 2.3.1.76). Catalysed by diacylglycerol O-acyltransferase 1: 117645964, mdy.
- Retinol <=> Retinyl palmitate. Palmitoyl-CoA + Retinol <=> CoA + Retinyl palmitate (R02367, EC 2.3.1.76). Catalysed by diacylglycerol O-acyltransferase 1: 117645964, mdy.
- Retinol <=> Retinal. Retinol + NADP+ <=> Retinal + NADPH + H+ (R08379, EC 1.1.1.300). Catalysed by dehydrogenase/reductase SDR family member 4: Dhrs4; retinol dehydrogenase 12: 117640937, 117647687, 117652604.

The pathway described above: Retinol metabolism - Thrips palmi (melon thrips)
KEGG pathway tpal00830
Class: Metabolism > Metabolism of cofactors and vitamins
